A KEGG organism pathway
Organism: Actinomyces marmotae (Prokaryotes > Bacteria > Actinomycetota > Actinomyces)
The steps and any description are KEGG's general ones. This genome's genes are matched to them by orthology.

Genes
  HPC72_00070: peptidylprolyl isomerase [K03767; EC 5.2.1.8]

The pathway described above: Viral life cycle - HIV-1 - Actinomyces marmotae
KEGG pathway amam03250
Class: Genetic Information Processing > Information processing in viruses
